FMN biosynthesis in Flexivirga oryzae

Class: Cofactor biosynthesis. Proteins placed by automatic annotation (unreviewed entries).

Sub-pathway: FMN from riboflavin (ATP route)
Step 1 of 1: riboflavin kinase (EC 2.7.1.26); FAD synthase (EC 2.7.7.2). Genes: FHU39_000892 (A0A839MZQ4)
  riboflavin + ATP = FMN + ADP + H(+) [RHEA:14357]
  FMN + ATP + H(+) = FAD + diphosphate [RHEA:17237]
